AGORA2 Variovorax paradoxus 110B: Pyruvate metabolism
Organism: Variovorax paradoxus 110B
17 reactions and 33 genes.

reaction | equation | compartment | EC | gene rule | PMID
AACGLYDH: aldehyde dehydrogenase (aminoacetaldehyde, nad[c]) | Aminoacetaldehyde + H2O + NAD+ <-> Glycine + 2 H+ + NADH | cytosol | 1.2.1.3 | G369_RS0118705 or G369_RS0132280 or G369_RS0121915 or G369_RS0100430 or G369_RS0101090 or G369_RS0131515 or G369_RS0132735 or G369_RS0117520 or G369_RS0134045 or G369_RS0105680 | -
ACALD: acetaldehyde dehydrogenase (acetylating) | Acetaldehyde + CoA + NAD+ <-> Acetyl-CoA + H+ + NADH | cytosol | 1.2.1.10 | - | -
ACCOACL: Acetyl-CoA:carbon-dioxide ligase (ADP-forming) | Acetyl-CoA + Carboxybiotin-carboxyl-carrier protein -> Holocarboxylase (biotin covalent bound to Lys residue of apoC) + Malonyl-CoA | cytosol | 6.4.1.2 | G369_RS0111235 and G369_RS0101560 | -
PTAr: phosphotransacetylase | Acetyl-CoA + phosphate <-> Acetyl phosphate + CoA | cytosol | 2.3.1.8 | G369_RS0132325 | -
ACKr: acetate kinase | Acetate + ATP <-> Acetyl phosphate + ADP | cytosol | 2.7.2.1 | G369_RS0126555 | -
ACYP_2: acylphosphatase (2) | Acetyl phosphate + H2O -> Acetate + H+ + phosphate | cytosol | 3.6.1.7 | G369_RS0122985 | -
AKGS: 2-Oxogluterate synthase | CO2 + NADH + Succinyl-CoA -> 2-Oxoglutarate + CoA + NAD+ | cytosol | 1.2.4.2, 1.8.1.4, 2.3.1.61 | G369_RS0106290 or G369_RS0106280 or G369_RS0106285 | -
ALCD19: alcohol dehydrogenase (glycerol) | D-Glyceraldehyde + H+ + NADH <-> Glycerol + NAD+ | cytosol | 1.1.1.1 | G369_RS0103725 or G369_RS0129800 or G369_RS0121750 or G369_RS0128000 | -
LCADi: Lactaldehyde Dehydrogenase | H2O + (S)-lactaldehyde + NAD+ -> 2 H+ + L-lactate + NADH | cytosol | 1.2.1.22 | G369_RS0118145 | -
L_LACD: L-Lactate dehydrogenase, irreversible | 2 Ferricytochrome c + L-lactate -> 2 Ferrocytochrome C + 2 H+ + Pyruvate | cytosol | - | G369_RS0111790 or G369_RS0116370 or G369_RS36615 | -
LDH_D: D-Lactate Dehydrogenase | D-lactate + NAD+ <-> H+ + NADH + Pyruvate | cytosol | 1.1.1.28 | - | -
L_LACD2: L-Lactate dehydrogenase (ubiquinone) | L-lactate + Ubiquinone-8 -> Pyruvate + Ubiquinol-8 | cytosol | 1.1.2.3 | G369_RS0111790 or G369_RS0116370 or G369_RS36615 | -
L_LACD3: L-Lactate dehydrogenase (menaquinone) | L-lactate + Menaquinone 8 -> Menaquinol 8 + Pyruvate | cytosol | 1.1.2.3 | G369_RS0111790 or G369_RS0116370 or G369_RS36615 | -
ME2: Malic Enzyme (NADP) | L-malate + NADP+ -> CO2 + NADPH + Pyruvate | cytosol | 1.1.1.40 | G369_RS0109190 or G369_RS0126080 | -
PPCr: phosphoenolpyruvate carboxylase, reversible | H+ + Oxaloacetate + phosphate <-> CO2 + H2O + Phosphoenolpyruvate | cytosol | 4.1.1.31 | G369_RS0111460 | -
GLYOX: Hydroxyacylglutathione Hydrolase | H2O + (R)-S-lactoylglutathionate(1-) -> Reduced glutathione + H+ + D-lactate | cytosol | 3.1.2.6 | G369_RS0105730 | -
LGTHL: Lactoylglutathione Lyase | Reduced glutathione + methylglyoxal -> (R)-S-lactoylglutathionate(1-) | cytosol | 4.4.1.5 | G369_RS0114880 or G369_RS0126290 or G369_RS0115250 | -

Genes: G369_RS0118705, G369_RS0132280, G369_RS0121915, G369_RS0100430, G369_RS0101090, G369_RS0131515, G369_RS0132735, G369_RS0117520, G369_RS0134045, G369_RS0105680, G369_RS0111235, G369_RS0101560, G369_RS0126555, G369_RS0122985, G369_RS0106290, G369_RS0106280, G369_RS0106285, G369_RS0103725, G369_RS0129800, G369_RS0121750, G369_RS0128000, G369_RS0105730, G369_RS0118145, G369_RS0114880, G369_RS0126290, G369_RS0115250, G369_RS0111790, G369_RS0116370, G369_RS36615, G369_RS0109190, G369_RS0126080, G369_RS0111460, G369_RS0132325